S-adenosyl-L-methionine biosynthesis in Porphyromonas endodontalis ATCC 35406

Class: Amino-acid biosynthesis. Proteins placed by automatic annotation (unreviewed entries).

Sub-pathway: S-adenosyl-L-methionine from L-methionine
Step 1 of 1: methionine adenosyltransferase (EC 2.5.1.6). Genes: metK (POREN0001_0619, C3J8U9)
  L-methionine + ATP + H2O = S-adenosyl-L-methionine + phosphate + diphosphate [RHEA:21080]
